Organism: Zea mays
Source: MapMan bin assignment (PLAZA 5.0)

Genes assigned to this bin (7):
LOC100284065 LOC100384312 LOC100384455 LOC103626049 LOC103643703 LOC103650493 Zm00001eb299880

MapMan bin: Lipid metabolism > lipid degradation > phospholipase activities > phospholipase A2 activities > phospholipase A2 (pPLA2-III)
Identifier: 5.7.2.2.4
Parent bin: Lipid metabolism > lipid degradation > phospholipase activities > phospholipase A2 activities
